Organism: Spirodela polyrhiza
Source: MapMan bin assignment (MapMan store resource 545)

Genes assigned to this bin (1):
- spipo6g0029900

MapMan bin: Cellular respiration > tricarboxylic acid cycle > 2-oxoglutarate dehydrogenase complex > dihydrolipoamide dehydrogenase component E3
Identifier: 2.3.4.3
Parent bin: Cellular respiration > tricarboxylic acid cycle > 2-oxoglutarate dehydrogenase complex
